A KEGG organism pathway
Organism: Tachyglossus aculeatus (Australian echidna) (Eukaryotes > Animals > Mammals > Monotremata)
The steps and any description are KEGG's general ones. This genome's genes are matched to them by orthology.
Only part of this genome's gene assignments is listed here.

## Interactions and regulation (reference wiring, genes placed by orthology)
TNFRSF1A activates FADD.
FADD activates 119930999 [CASP8].
119930999 [CASP8] activates CASP7/119939056 [CASP7].
BID group (BID, BCL2L11, PMAIP1, BBC3) inhibits BCL2/BCL2L1.
BCL2/BCL2L1 inhibits BAX and BAK1.
DIABLO inhibits XIAP/119941365 [BIRC2_3].
XIAP/119941365 [BIRC2_3] inhibits CASP9, CASP7/119939056 [CASP7] and CASP3.
CASP9 activates CASP7/119939056 [CASP7] and CASP3.
HTRA2 inhibits XIAP/119941365 [BIRC2_3].
SEPTIN4 inhibits XIAP/119941365 [BIRC2_3].
APAF1 activates CASP9.
MAPK8/MAPK10/MAPK9 indirectly activates APAF1.
BIRC7 inhibits CASP7/119939056 [CASP7].
NGFR activates FADD.
BCL2L1 inhibits BAK1.

## Genes
APAF1 (119936780): apoptotic protease-activating factor [K02084]
BAX (119933361): apoptosis regulator BAX [K02159]
BCL2 (119948810): apoptosis regulator Bcl-2 [K02161]
CASP3 (119935767): caspase 3 [K02187; EC 3.4.22.56]
FADD (119943567): FAS-associated death domain protein [K02373]
BOK (119930873): Bcl-2-related ovarian killer protein [K02561]
NGFR (119934836): tumor necrosis factor receptor superfamily member 16 [K02583]
TNFRSF1A (119946494): tumor necrosis factor receptor superfamily member 1A [K03158]
CASP7 (119938344): caspase 7 [K04397; EC 3.4.22.60]
119939056: caspase 7 [K04397; EC 3.4.22.60]
119930999: caspase-8-like [K04398; EC 3.4.22.61]
CASP9 (119928374): caspase 9 [K04399; EC 3.4.22.62]
MAPK8 (119925914): mitogen-activated protein kinase 8/9/10 (c-Jun N-terminal kinase) [K04440; EC 2.7.11.24]
MAPK10 (119947643): mitogen-activated protein kinase 8/9/10 (c-Jun N-terminal kinase) [K04440; EC 2.7.11.24]
MAPK9 (119949288): mitogen-activated protein kinase 8/9/10 (c-Jun N-terminal kinase) [K04440; EC 2.7.11.24]
BCL2L1 (119931667): Bcl-2-like 1 (apoptosis regulator Bcl-X) [K04570]
XIAP (119929887): E3 ubiquitin-protein ligase XIAP [K04725; EC 2.3.2.27]
BID (119921169): BH3 interacting domain death agonist [K04726]
BECN1 (119934155): beclin [K08334]
HTRA2 (119927198): HtrA serine peptidase 2 [K08669; EC 3.4.21.108]
PMAIP1 (119925787): phorbol-12-myristate-13-acetate-induced protein 1 [K10131]
BBC3 (119945711): Bcl-2-binding component 3 [K10132]
DIABLO (119942082): diablo [K10522]
BIRC6 (119927320): baculoviral IAP repeat-containing protein 6 (apollon) [K10586; EC 2.3.2.23]
BAK1 (119930601): Bcl-2 homologous antagonist/killer [K14021]
119941365: baculoviral IAP repeat-containing protein 2/3 [K16060]
BIRC7 (119931692): baculoviral IAP repeat-containing protein 7/8 [K16061]
BCL2L11 (119944659): Bcl-2-like protein 11 [K16341]
SEPTIN4 (119939318): septin 4 [K16943]

This pathway is Apoptosis - multiple species - Tachyglossus aculeatus (Australian echidna).
KEGG pathway tacu04215
Class: Cellular Processes > Cell growth and death
